Tricarboxylic acid cycle in Halorhabdus utahensis DSM 12940

Class: Carbohydrate metabolism. Proteins placed by automatic annotation (unreviewed entries).

Sub-pathway: (S)-malate from fumarate
Step 1 of 1: fumarate hydratase (EC 4.2.1.2). Genes: fumC (Huta_2660, C7NQ95)
  (S)-malate = fumarate + H2O [RHEA:12460]

Sub-pathway: isocitrate from oxaloacetate
Step 1 of 2: citrate synthase (unknown stereospecificity) (EC 2.3.3.16); citrate (Si)-synthase (EC 2.3.3.1). Genes: Huta_1523 (C7NPB1)
  oxaloacetate + acetyl-CoA + H2O = citrate + CoA + H(+) [RHEA:16845]

Sub-pathway: succinate from succinyl-CoA (ligase route)
Step 1 of 1: succinate--CoA ligase (ADP-forming) (EC 6.2.1.5); succinate--CoA ligase (GDP-forming) (EC 6.2.1.4). Genes: sucC (Huta_0438, C7NS18), sucD (Huta_0439, C7NS19)
  succinate + ATP + CoA = succinyl-CoA + ADP + phosphate [RHEA:17661]
  GTP + succinate + CoA = succinyl-CoA + GDP + phosphate [RHEA:22120]
